Organism: Triticum turgidum
Source: MapMan bin assignment (PLAZA 5.0)

Regulatory protein (4):
TRITD6Av1G049290, TRITD6Bv1G062060, TRITD7Av1G249470, TRITD7Bv1G198160

MapMan bin: Cell cycle organisation > mitosis and meiosis > sister chromatid separation > meiosis II spindle orientation
Identifier: 13.3.4.6
Parent bin: Cell cycle organisation > mitosis and meiosis > sister chromatid separation
Child terms with annotated genes: Cell cycle organisation > mitosis and meiosis > sister chromatid separation > meiosis II spindle orientation > regulatory protein (JASON) (4)
